Vesicle trafficking > post-Golgi trafficking > clathrin coated vesicle (CCV) machinery > AP-3 cargo adaptor complex
Ananas comosus, MapMan bin assignment (PLAZA 5.0)

Identifier: 22.3.1.4
Parent bin: Vesicle trafficking > post-Golgi trafficking > clathrin coated vesicle (CCV) machinery
Child terms with annotated genes: Vesicle trafficking > post-Golgi trafficking > clathrin coated vesicle (CCV) machinery > AP-3 cargo adaptor complex > large subunit delta (AP3D) (1); Vesicle trafficking > post-Golgi trafficking > clathrin coated vesicle (CCV) machinery > AP-3 cargo adaptor complex > large subunit beta (AP3B) (1); Vesicle trafficking > post-Golgi trafficking > clathrin coated vesicle (CCV) machinery > AP-3 cargo adaptor complex > medium subunit mu (AP3M) (1); Vesicle trafficking > post-Golgi trafficking > clathrin coated vesicle (CCV) machinery > AP-3 cargo adaptor complex > small subunit sigma (AP3S) (1)

Vesicle trafficking > post-Golgi trafficking > clathrin coated vesicle (CCV) machinery > AP-3 cargo adaptor complex > large subunit delta (AP3D) (1):
Aco030647

Vesicle trafficking > post-Golgi trafficking > clathrin coated vesicle (CCV) machinery > AP-3 cargo adaptor complex > large subunit beta (AP3B) (1):
LOC109709169

Vesicle trafficking > post-Golgi trafficking > clathrin coated vesicle (CCV) machinery > AP-3 cargo adaptor complex > medium subunit mu (AP3M) (1):
- Aco001747

Vesicle trafficking > post-Golgi trafficking > clathrin coated vesicle (CCV) machinery > AP-3 cargo adaptor complex > small subunit sigma (AP3S) (1):
- Aco013370
